Organism: Psychrobacter frigidicola. Proteins placed by automatic annotation (unreviewed entries).

Member: tRNA-guanosine(34) preQ1 transglycosylase (EC 2.4.2.29). Genes: tgt (ES754_04755, A0A5C7A502)
  7-aminomethyl-7-carbaguanine + guanosine(34) in tRNA = 7-aminomethyl-7-carbaguanosine(34) in tRNA + guanine [RHEA:24104]
Member: S-adenosylmethionine:tRNA ribosyltransferase-isomerase (EC 2.4.99.17). Genes: queA (ES754_01055, A0A5C7A2K7)
  7-aminomethyl-7-carbaguanosine(34) in tRNA + S-adenosyl-L-methionine = epoxyqueuosine(34) in tRNA + adenine + L-methionine + 2 H(+) [RHEA:32155]
Member: epoxyqueuosine reductase (EC 1.17.99.6). Genes: queG (ES754_10615, A0A5C7A485)
  epoxyqueuosine(34) in tRNA + AH2 = queuosine(34) in tRNA + A + H2O [RHEA:32159]

Pathway: tRNA-queuosine biosynthesis (trna modification) in Psychrobacter frigidicola.
